Pathway: Glycine, serine and threonine metabolism - Bacillus aquiflavi
KEGG pathway baqu00260
Organism: Bacillus aquiflavi (Prokaryotes > Bacteria > Bacilli > Bacillus)
Projected from a reference pathway through KEGG orthologs, so not all of it need apply to this organism.
Only part of this genome's gene assignments is listed here.
Class: Metabolism > Amino acid metabolism

## Serine biosynthesis, glycerate-3P => serine (module M00020, complete in this genome)
Step 1: 3-Phospho-D-glycerate <=> 3-Phosphonooxypyruvate. 3-Phospho-D-glycerate + NAD+ <=> 3-Phosphonooxypyruvate + NADH + H+ (R01513, EC 1.1.1.95). Catalysed by D-3-phosphoglycerate dehydrogenase / 2-oxoglutarate reductase: serA (K6959_10140).
Step 2: 3-Phosphonooxypyruvate <=> O-Phospho-L-serine. O-Phospho-L-serine + 2-Oxoglutarate <=> 3-Phosphonooxypyruvate + L-Glutamate (R04173, EC 2.6.1.52). Catalysed by phosphoserine aminotransferase: serC (K6959_03465).
Step 3: O-Phospho-L-serine => L-Serine. O-Phospho-L-serine + H2O <=> L-Serine + Orthophosphate (R00582, EC 3.1.3.3). Catalysed by phosphoserine phosphatase: K6959_13615.

## Threonine biosynthesis, aspartate => homoserine => threonine (module M00018, partly present)
Step 1: L-Aspartate => 4-Phospho-L-aspartate. ATP + L-Aspartate <=> ADP + 4-Phospho-L-aspartate (R00480, EC 2.7.2.4). Catalysed by aspartate kinase: dapG (K6959_06160), K6959_12470.
Step 2: 4-Phospho-L-aspartate => L-Aspartate 4-semialdehyde. Reaction R02291.
Step 3: L-Aspartate 4-semialdehyde <=> L-Homoserine. L-Homoserine + NAD+ <=> L-Aspartate 4-semialdehyde + NADH + H+ (R01773, EC 1.1.1.3). Catalysed by homoserine dehydrogenase: K6959_13895. Alternatively: L-Homoserine + NADP+ <=> L-Aspartate 4-semialdehyde + NADPH + H+ (R01775, EC 1.1.1.3). Catalysed by homoserine dehydrogenase: K6959_13895.
Step 4: L-Homoserine => O-Phospho-L-homoserine. ATP + L-Homoserine <=> ADP + O-Phospho-L-homoserine (R01771, EC 2.7.1.39). Catalysed by homoserine kinase: thrB (K6959_13885).
Step 5: O-Phospho-L-homoserine => L-Threonine. O-Phospho-L-homoserine + H2O <=> L-Threonine + Orthophosphate (R01466, EC 4.2.3.1). Catalysed by threonine synthase: thrC (K6959_13890).

## Further reactions
Glycine <=> L-Serine. 5,10-Methylenetetrahydrofolate + Glycine + H2O <=> Tetrahydrofolate + L-Serine (R00945, EC 2.1.2.1). Catalysed by glycine hydroxymethyltransferase: K6959_15200.
L-Serine => Pyruvate. L-Serine <=> Pyruvate + Ammonia (R00220, EC 4.3.1.17, 4.3.1.19). Catalysed by L-serine dehydratase: sdaAB (K6959_05770), sdaAA (K6959_05775); threonine dehydratase: ilvA (K6959_09225), K6959_18400.
L-Cystathionine <=> L-Cysteine. L-Cystathionine + H2O <=> L-Cysteine + Ammonia + 2-Oxobutanoate (R01001, EC 4.4.1.1). Catalysed by cystathionine gamma-lyase / homocysteine desulfhydrase: K6959_18320.
Glycine + Lipoylprotein <=> [Protein]-S8-aminomethyldihydrolipoyllysine + CO2 (R03425, EC 1.4.4.2). Catalysed by glycine cleavage system P protein (glycine dehydrogenase) subunit 2: gcvPB (K6959_10835).
[Protein]-S8-aminomethyldihydrolipoyllysine + Tetrahydrofolate <=> Dihydrolipoylprotein + 5,10-Methylenetetrahydrofolate + Ammonia (R04125, EC 2.1.2.10). Catalysed by glycine cleavage system T protein (aminomethyltransferase): gcvT (K6959_10845).
Glycine <=> L-2-Amino-3-oxobutanoic acid. Acetyl-CoA + Glycine <=> CoA + L-2-Amino-3-oxobutanoic acid (R00371, EC 2.3.1.29). Catalysed by glycine C-acetyltransferase: K6959_06310.
L-Threonine => 2-Oxobutanoate. L-Threonine <=> 2-Oxobutanoate + Ammonia (R00996, EC 4.3.1.19). Catalysed by threonine dehydratase: ilvA, K6959_18400.
L-Threonine => L-2-Amino-3-oxobutanoic acid. L-Threonine + NAD+ <=> L-2-Amino-3-oxobutanoic acid + NADH + H+ (R01465, EC 1.1.1.103). Catalysed by threonine 3-dehydrogenase: tdh (K6959_06305).
L-Serine <=> D-Serine (R00589, EC 5.1.1.10). Catalysed by amino-acid racemase: K6959_06970.
L-Serine => Phosphatidylserine. CDP-diacylglycerol + L-Serine <=> CMP + Phosphatidylserine (R01800, EC 2.7.8.8). Catalysed by CDP-diacylglycerol---serine O-phosphatidyltransferase: pssA (K6959_11425).
2-Phospho-D-glycerate <=> 3-Phospho-D-glycerate (R01518, EC 5.4.2.11, 5.4.2.12). Catalysed by 2,3-bisphosphoglycerate-dependent phosphoglycerate mutase: K6959_10460; 2,3-bisphosphoglycerate-independent phosphoglycerate mutase: gpmI (K6959_14450).

## Other genes on the map
gcvH (K6959_14140): glycine cleavage system H protein [K02437]

## Modules complete in this genome
Serine biosynthesis, glycerate-3P => serine (M00020)
